A KEGG organism pathway
Organism: Bacillus shivajii (Prokaryotes > Bacteria > Bacilli > Bacillus)
The steps and any description are KEGG's general ones. This genome's genes are matched to them by orthology.
Only part of this genome's gene assignments is listed here.

Reactions
Anthraniloyl-CoA => 2-Methylquinolin-4-ol. Anthraniloyl-CoA + 2 Malonyl-CoA <=> 2-Methylquinolin-4-ol + 3 CO2 + 3 CoA (R12049, EC 2.3.1.-). Catalysed by acyl carrier protein: acpP (LGQ02_12960).

The pathway described above: Biosynthesis of various antibiotics - Bacillus shivajii
KEGG pathway bshi00998
Class: Metabolism > Biosynthesis of other secondary metabolites
